# Chd9
Organism: Mus musculus (translated from human by orthology)
Identifier: Q8BYH8
Protein name: ATP-dependent chromatin remodeler CHD9

Regulation collected from pathway and interaction resources:
Ar (Androgen receptor) regulates transcription of Chd9 [HTRIdb; PMID 20610535]
E2f4 (Transcription factor E2F4) regulates transcription of Chd9 [HTRIdb, PAZAR, ReMap, DoRothEA confidence B; PMID 17531812]
Foxp3 (Forkhead box protein P3) regulates transcription of Chd9 [HTRIdb; PMID 20554955]
Binding partners, no direction known: Esr1 [HPRD, SPIKE; PMID 16554032, 17145710]; Nr1i3 [HPRD, SPIKE; PMID 16554032, 17145710]; Ppara [HPRD, SPIKE; PMID 16554032, 17145710]